One subsystem of Lelliottia_amnigena_S28_bc28_testmultiplegenomes (TheMEMOLab/SalmonMicrobialGenomeAtlas_SMGA), a genome-scale metabolic model of Lelliottia amnigena: 7 reactions and 15 genes.

1. Fumarylacetoacetase, EC 3.7.1.2
   4-fumarylacetoacetate(2-) + Water -> Acetoacetate + Fumarate + proton  (cytosol)
   Genes: Lelliottia_amnigena_S28_bc28__testmultiplegenomes.RAST.CDS.3162

2. Arogenate dehydrogenase (NAD+)
   L-Arogenate + Nicotinamide adenine dinucleotide <-> Carbon dioxide + Nicotinamide adenine dinucleotide - reduced + L-tyrosine  (cytosol)
   Genes: Lelliottia_amnigena_S28_bc28__testmultiplegenomes.RAST.CDS.3542

3. 2-iminoacetate synthase
   S-Adenosyl-L-methionine + Nicotinamide adenine dinucleotide phosphate - reduced + L-tyrosine <-> 5-Deoxyadenosine + proton + Iminoglycine + L-methionine + Nicotinamide adenine dinucleotide phosphate + p-Cresol  (cytosol)
   Genes: Lelliottia_amnigena_S28_bc28__testmultiplegenomes.RAST.CDS.2063

4. Tyrosine Transaminase, EC 2.6.1.1, 2.6.1.5, 2.6.1.57
   2-Oxoglutarate + L-tyrosine <-> 3-(4-hydroxyphenyl)pyruvate + L-glutamate  (cytosol)
   Genes: Lelliottia_amnigena_S28_bc28__testmultiplegenomes.RAST.CDS.2001 or Lelliottia_amnigena_S28_bc28__testmultiplegenomes.RAST.CDS.2001 or (Lelliottia_amnigena_S28_bc28__testmultiplegenomes.RAST.CDS.1292 or Lelliottia_amnigena_S28_bc28__testmultiplegenomes.RAST.CDS.1721 or Lelliottia_amnigena_S28_bc28__testmultiplegenomes.RAST.CDS.87 or Lelliottia_amnigena_S28_bc28__testmultiplegenomes.RAST.CDS.794 or Lelliottia_amnigena_S28_bc28__testmultiplegenomes.RAST.CDS.1156 or Lelliottia_amnigena_S28_bc28__testmultiplegenomes.RAST.CDS.793 or Lelliottia_amnigena_S28_bc28__testmultiplegenomes.RAST.CDS.1305 or Lelliottia_amnigena_S28_bc28__testmultiplegenomes.RAST.CDS.1155) or Lelliottia_amnigena_S28_bc28__testmultiplegenomes.RAST.CDS.4017

5. prephenate dehydrogenase, EC 1.3.1.12
   Nicotinamide adenine dinucleotide + Prephenate -> 3-(4-hydroxyphenyl)pyruvate + Carbon dioxide + Nicotinamide adenine dinucleotide - reduced  (cytosol)
   Genes: Lelliottia_amnigena_S28_bc28__testmultiplegenomes.RAST.CDS.3542 or Lelliottia_amnigena_S28_bc28__testmultiplegenomes.RAST.CDS.816

6. PrephenateNADP+ oxidoreductase(decarboxylating), EC 1.3.1.13
   Nicotinamide adenine dinucleotide phosphate + Prephenate -> 3-(4-hydroxyphenyl)pyruvate + Carbon dioxide + Nicotinamide adenine dinucleotide phosphate - reduced  (cytosol)
   Genes: Lelliottia_amnigena_S28_bc28__testmultiplegenomes.RAST.CDS.3542

7. S-Formylglutathione Hydralase
   S-formylglutathionate(1-) + Water -> Formate + Reduced glutathione + proton  (cytosol)
   Genes: Lelliottia_amnigena_S28_bc28__testmultiplegenomes.RAST.CDS.3867

Genes: Lelliottia_amnigena_S28_bc28__testmultiplegenomes.RAST.CDS.2063, Lelliottia_amnigena_S28_bc28__testmultiplegenomes.RAST.CDS.3162, Lelliottia_amnigena_S28_bc28__testmultiplegenomes.RAST.CDS.3542, Lelliottia_amnigena_S28_bc28__testmultiplegenomes.RAST.CDS.816, Lelliottia_amnigena_S28_bc28__testmultiplegenomes.RAST.CDS.3867, Lelliottia_amnigena_S28_bc28__testmultiplegenomes.RAST.CDS.2001, Lelliottia_amnigena_S28_bc28__testmultiplegenomes.RAST.CDS.1292, Lelliottia_amnigena_S28_bc28__testmultiplegenomes.RAST.CDS.1721, Lelliottia_amnigena_S28_bc28__testmultiplegenomes.RAST.CDS.87, Lelliottia_amnigena_S28_bc28__testmultiplegenomes.RAST.CDS.794, Lelliottia_amnigena_S28_bc28__testmultiplegenomes.RAST.CDS.1156, Lelliottia_amnigena_S28_bc28__testmultiplegenomes.RAST.CDS.793, Lelliottia_amnigena_S28_bc28__testmultiplegenomes.RAST.CDS.1305, Lelliottia_amnigena_S28_bc28__testmultiplegenomes.RAST.CDS.1155, Lelliottia_amnigena_S28_bc28__testmultiplegenomes.RAST.CDS.4017

Subsystem: Tyrosine metabolism